One subsystem of Chaetoceros_gracilis_photo (zimmermann-kogadeeva-group/Practical_Metabolic_modelling), a genome-scale metabolic model of Chaetoceros neogracilis: 1121 reactions and 6 genes (part 3 of 10).
The model file names no subsystems; reactions are grouped by the subsystem or pathway that their identifiers have in BiGG, VMH, KEGG or MetaCyc, so a group may be only a fragment of its pathway.

223. Acyl-CoA: diacylglycerol acyltransferase (16:0/16:1(9Z)/18:3(6Z,9Z,12Z))
   1,2-Diacyl-sn-glycerol(16:0/16:1(9Z)) + (6Z,9Z,12Z)-octadecatrienoyl-CoA => CoA + Triacylglycerol (16:0/16:1(9Z)/18:3(6Z,9Z,12Z))  (cytosol)
   Genes: g20404_t1 or g2340_t1 or g3239_t1 or g4600_t1

224. Acyl-CoA: diacylglycerol acyltransferase (18:2(9Z,12Z)/16:0/16:1(9Z))
   1,2-Diacyl-sn-glycerol(18:2(9Z,12Z)/16:0) + (9Z)-hexadecenoyl-CoA => CoA + Triacylglycerol (18:2(9Z,12Z)/16:0/16:1(9Z))  (cytosol)
   Genes: g20404_t1 or g2340_t1 or g3239_t1 or g4600_t1

225. Acyl-CoA: diacylglycerol acyltransferase (16:1(9Z)/14:0/18:3(6Z,9Z,12Z))
   1,2-Diacyl-sn-glycerol(16:1(9Z)/14:0) + (6Z,9Z,12Z)-octadecatrienoyl-CoA => CoA + Triacylglycerol (16:1(9Z)/14:0/18:3(6Z,9Z,12Z))  (cytosol)
   Genes: g20404_t1 or g2340_t1 or g3239_t1 or g4600_t1

226. Acyl-CoA: diacylglycerol acyltransferase (14:0/20:4(5Z,8Z,11Z,14Z)/16:1(9Z))
   1,2-Diacyl-sn-glycerol(14:0/20:4(5Z,8Z,11Z,14Z)) + (9Z)-hexadecenoyl-CoA => CoA + Triacylglycerol (14:0/20:4(5Z,8Z,11Z,14Z)/16:1(9Z))  (cytosol)
   Genes: g20404_t1 or g2340_t1 or g3239_t1 or g4600_t1

227. Acyl-CoA: diacylglycerol acyltransferase (14:0/20:5(5Z,8Z,11Z,14Z,17Z)/22:6(4Z,7Z,10Z,13Z,16Z,19Z))
   1,2-Diacyl-sn-glycerol(14:0/20:5(5Z,8Z,11Z,14Z,17Z)) + (4Z,7Z,10Z,13Z,16Z,19Z)-docosahexaenoyl-CoA => CoA + Triacylglycerol (14:0/20:5(5Z,8Z,11Z,14Z,17Z)/22:6(4Z,7Z,10Z,13Z,16Z,19Z))  (cytosol)
   Genes: g20404_t1 or g2340_t1 or g3239_t1 or g4600_t1

228. Acyl-CoA: diacylglycerol acyltransferase (14:0/20:5(5Z,8Z,11Z,14Z,17Z)/18:2(9Z,12Z))
   1,2-Diacyl-sn-glycerol(14:0/20:5(5Z,8Z,11Z,14Z,17Z)) + (9Z,12Z)-octadecadienoyl-CoA => CoA + Triacylglycerol (14:0/20:5(5Z,8Z,11Z,14Z,17Z)/18:2(9Z,12Z))  (cytosol)
   Genes: g20404_t1 or g2340_t1 or g3239_t1 or g4600_t1

229. Acyl-CoA: diacylglycerol acyltransferase (14:0/20:5(5Z,8Z,11Z,14Z,17Z)/20:4(5Z,8Z,11Z,14Z))
   1,2-Diacyl-sn-glycerol(14:0/20:5(5Z,8Z,11Z,14Z,17Z)) + (5Z,8Z,11Z,14Z)-eicosatetraenoyl-CoA => CoA + Triacylglycerol (14:0/20:5(5Z,8Z,11Z,14Z,17Z)/20:4(5Z,8Z,11Z,14Z))  (cytosol)
   Genes: g20404_t1 or g2340_t1 or g3239_t1 or g4600_t1

230. Acyl-CoA: diacylglycerol acyltransferase (14:0/20:5(5Z,8Z,11Z,14Z,17Z)/14:0)
   1,2-Diacyl-sn-glycerol(14:0/20:5(5Z,8Z,11Z,14Z,17Z)) + Tetradecanoyl-CoA (C14:0) => CoA + Triacylglycerol (14:0/20:5(5Z,8Z,11Z,14Z,17Z)/14:0)  (cytosol)
   Genes: g20404_t1 or g2340_t1 or g3239_t1 or g4600_t1

231. Acyl-CoA: diacylglycerol acyltransferase (16:0/20:4(5Z,8Z,11Z,14Z)/16:0)
   1,2-Diacyl-sn-glycerol(16:0/20:4(5Z,8Z,11Z,14Z)) + Palmitoyl-CoA (C16:0) => CoA + Triacylglycerol (16:0/20:4(5Z,8Z,11Z,14Z)/16:0)  (cytosol)
   Genes: g20404_t1 or g2340_t1 or g3239_t1 or g4600_t1

232. Acyl-CoA: diacylglycerol acyltransferase (16:1(9Z)/14:0/18:2(9Z,12Z))
   1,2-Diacyl-sn-glycerol(16:1(9Z)/14:0) + (9Z,12Z)-octadecadienoyl-CoA => CoA + Triacylglycerol (16:1(9Z)/14:0/18:2(9Z,12Z))  (cytosol)
   Genes: g20404_t1 or g2340_t1 or g3239_t1 or g4600_t1

233. Acyl-CoA: diacylglycerol acyltransferase (16:1(9Z)/14:0/16:0)
   1,2-Diacyl-sn-glycerol(16:1(9Z)/14:0) + Palmitoyl-CoA (C16:0) => CoA + Triacylglycerol (16:1(9Z)/14:0/16:0)  (cytosol)
   Genes: g20404_t1 or g2340_t1 or g3239_t1 or g4600_t1

234. Acyl-CoA: diacylglycerol acyltransferase (16:0/20:5(5Z,8Z,11Z,14Z,17Z)/20:4(5Z,8Z,11Z,14Z))
   1,2-Diacyl-sn-glycerol(16:0/20:5(5Z,8Z,11Z,14Z,17Z)) + (5Z,8Z,11Z,14Z)-eicosatetraenoyl-CoA => CoA + Triacylglycerol (16:0/20:5(5Z,8Z,11Z,14Z,17Z)/20:4(5Z,8Z,11Z,14Z))  (cytosol)
   Genes: g20404_t1 or g2340_t1 or g3239_t1 or g4600_t1

235. Acyl-CoA: diacylglycerol acyltransferase (16:0/20:5(5Z,8Z,11Z,14Z,17Z)/18:3(6Z,9Z,12Z))
   1,2-Diacyl-sn-glycerol(16:0/20:5(5Z,8Z,11Z,14Z,17Z)) + (6Z,9Z,12Z)-octadecatrienoyl-CoA => CoA + Triacylglycerol (16:0/20:5(5Z,8Z,11Z,14Z,17Z)/18:3(6Z,9Z,12Z))  (cytosol)
   Genes: g20404_t1 or g2340_t1 or g3239_t1 or g4600_t1

236. Acyl-CoA: diacylglycerol acyltransferase (18:2(9Z,12Z)/20:5(5Z,8Z,11Z,14Z,17Z)/20:4(5Z,8Z,11Z,14Z))
   1,2-Diacyl-sn-glycerol(18:2(9Z,12Z)/20:5(5Z,8Z,11Z,14Z,17Z)) + (5Z,8Z,11Z,14Z)-eicosatetraenoyl-CoA => CoA + Triacylglycerol (18:2(9Z,12Z)/20:5(5Z,8Z,11Z,14Z,17Z)/20:4(5Z,8Z,11Z,14Z))  (cytosol)
   Genes: g20404_t1 or g2340_t1 or g3239_t1 or g4600_t1

237. Acyl-CoA: diacylglycerol acyltransferase (16:0/20:5(5Z,8Z,11Z,14Z,17Z)/22:6(4Z,7Z,10Z,13Z,16Z,19Z))
   1,2-Diacyl-sn-glycerol(16:0/20:5(5Z,8Z,11Z,14Z,17Z)) + (4Z,7Z,10Z,13Z,16Z,19Z)-docosahexaenoyl-CoA => CoA + Triacylglycerol (16:0/20:5(5Z,8Z,11Z,14Z,17Z)/22:6(4Z,7Z,10Z,13Z,16Z,19Z))  (cytosol)
   Genes: g20404_t1 or g2340_t1 or g3239_t1 or g4600_t1

238. Acyl-CoA: diacylglycerol acyltransferase (16:0/20:5(5Z,8Z,11Z,14Z,17Z)/18:2(9Z,12Z))
   1,2-Diacyl-sn-glycerol(16:0/20:5(5Z,8Z,11Z,14Z,17Z)) + (9Z,12Z)-octadecadienoyl-CoA => CoA + Triacylglycerol (16:0/20:5(5Z,8Z,11Z,14Z,17Z)/18:2(9Z,12Z))  (cytosol)
   Genes: g20404_t1 or g2340_t1 or g3239_t1 or g4600_t1

239. Acyl-CoA: diacylglycerol acyltransferase (14:0/20:5(5Z,8Z,11Z,14Z,17Z)/16:0)
   1,2-Diacyl-sn-glycerol(14:0/20:5(5Z,8Z,11Z,14Z,17Z)) + Palmitoyl-CoA (C16:0) => CoA + Triacylglycerol (14:0/20:5(5Z,8Z,11Z,14Z,17Z)/16:0)  (cytosol)
   Genes: g20404_t1 or g2340_t1 or g3239_t1 or g4600_t1

240. Acyl-CoA: diacylglycerol acyltransferase (14:0/20:5(5Z,8Z,11Z,14Z,17Z)/16:1(9Z))
   1,2-Diacyl-sn-glycerol(14:0/20:5(5Z,8Z,11Z,14Z,17Z)) + (9Z)-hexadecenoyl-CoA => CoA + Triacylglycerol (14:0/20:5(5Z,8Z,11Z,14Z,17Z)/16:1(9Z))  (cytosol)
   Genes: g20404_t1 or g2340_t1 or g3239_t1 or g4600_t1

241. Acyl-CoA: diacylglycerol acyltransferase (16:0/20:5(5Z,8Z,11Z,14Z,17Z)/16:0)
   1,2-Diacyl-sn-glycerol(16:0/20:5(5Z,8Z,11Z,14Z,17Z)) + Palmitoyl-CoA (C16:0) => CoA + Triacylglycerol (16:0/20:5(5Z,8Z,11Z,14Z,17Z)/16:0)  (cytosol)
   Genes: g20404_t1 or g2340_t1 or g3239_t1 or g4600_t1

242. Acyl-CoA: diacylglycerol acyltransferase (16:0/16:1(9Z)/16:1(9Z))
   1,2-Diacyl-sn-glycerol(16:0/16:1(9Z)) + (9Z)-hexadecenoyl-CoA => CoA + Triacylglycerol (16:0/16:1(9Z)/16:1(9Z))  (cytosol)
   Genes: g20404_t1 or g2340_t1 or g3239_t1 or g4600_t1

243. Acyl-CoA: diacylglycerol acyltransferase (16:0/16:1(9Z)/16:0)
   1,2-Diacyl-sn-glycerol(16:0/16:1(9Z)) + Palmitoyl-CoA (C16:0) => CoA + Triacylglycerol (16:0/16:1(9Z)/16:0)  (cytosol)
   Genes: g20404_t1 or g2340_t1 or g3239_t1 or g4600_t1

244. Acyl-CoA: diacylglycerol acyltransferase (16:1(9Z)/14:0/16:1(9Z))
   1,2-Diacyl-sn-glycerol(16:1(9Z)/14:0) + (9Z)-hexadecenoyl-CoA => CoA + Triacylglycerol (16:1(9Z)/14:0/16:1(9Z))  (cytosol)
   Genes: g20404_t1 or g2340_t1 or g3239_t1 or g4600_t1

245. Acyl-CoA: diacylglycerol acyltransferase (14:0/20:5(5Z,8Z,11Z,14Z,17Z)/20:5(5Z,8Z,11Z,14Z,17Z))
   1,2-Diacyl-sn-glycerol(14:0/20:5(5Z,8Z,11Z,14Z,17Z)) + (5Z,8Z,11Z,14Z,17Z)-eicosapentaenoyl-CoA => CoA + Triacylglycerol (14:0/20:5(5Z,8Z,11Z,14Z,17Z)/20:5(5Z,8Z,11Z,14Z,17Z))  (cytosol)
   Genes: g20404_t1 or g2340_t1 or g3239_t1 or g4600_t1

246. Acyl-CoA: diacylglycerol acyltransferase (16:0/20:5(5Z,8Z,11Z,14Z,17Z)/20:5(5Z,8Z,11Z,14Z,17Z))
   1,2-Diacyl-sn-glycerol(16:0/20:5(5Z,8Z,11Z,14Z,17Z)) + (5Z,8Z,11Z,14Z,17Z)-eicosapentaenoyl-CoA => CoA + Triacylglycerol (16:0/20:5(5Z,8Z,11Z,14Z,17Z)/20:5(5Z,8Z,11Z,14Z,17Z))  (cytosol)
   Genes: g20404_t1 or g2340_t1 or g3239_t1 or g4600_t1

247. Phospholipid: diacylglycerol acyltransferase (16:1(9Z)/20:4(5Z,8Z,11Z,14Z)/20:4(5Z,8Z,11Z,14Z))
   1,2-Diacyl-sn-glycerol(16:1(9Z)/20:4(5Z,8Z,11Z,14Z)) + Phosphatidylcholine(14:0/20:4(5Z,8Z,11Z,14Z)) => 1-14:0-2-lysophosphatidylcholine + Triacylglycerol (16:1(9Z)/20:4(5Z,8Z,11Z,14Z)/20:4(5Z,8Z,11Z,14Z))  (cytosol)
   Genes: g815_t1

248. Phospholipid: diacylglycerol acyltransferase (16:0/16:0/18:3(6Z,9Z,12Z))
   1,2-Diacyl-sn-glycerol (dihexadecanoyl, n-C16:0) + Phosphatidylcholine(18:2(9Z,12Z)/18:3(6Z,9Z,12Z)) => 1-18:2(9Z,12Z)-2-lysophosphatidylcholine + Triacylglycerol (16:0/16:0/18:3(6Z,9Z,12Z))  (cytosol)
   Genes: g815_t1

249. Phospholipid: diacylglycerol acyltransferase (16:1(9Z)/20:4(5Z,8Z,11Z,14Z)/20:4(5Z,8Z,11Z,14Z))
   1,2-Diacyl-sn-glycerol(16:1(9Z)/20:4(5Z,8Z,11Z,14Z)) + Phosphatidylcholine(16:0/20:4(5Z,8Z,11Z,14Z)) => 1-16:0-2-lysophosphatidylcholine + Triacylglycerol (16:1(9Z)/20:4(5Z,8Z,11Z,14Z)/20:4(5Z,8Z,11Z,14Z))  (cytosol)
   Genes: g815_t1

250. Phospholipid: diacylglycerol acyltransferase (16:1(9Z)/20:4(5Z,8Z,11Z,14Z)/20:4(5Z,8Z,11Z,14Z))
   1,2-Diacyl-sn-glycerol(16:1(9Z)/20:4(5Z,8Z,11Z,14Z)) + Phosphatidylcholine(18:0/20:4(5Z,8Z,11Z,14Z)) => 1-18:0-2-lysophosphatidylcholine + Triacylglycerol (16:1(9Z)/20:4(5Z,8Z,11Z,14Z)/20:4(5Z,8Z,11Z,14Z))  (cytosol)
   Genes: g815_t1

251. Phospholipid: diacylglycerol acyltransferase (16:1(9Z)/20:4(5Z,8Z,11Z,14Z)/20:4(5Z,8Z,11Z,14Z))
   1,2-Diacyl-sn-glycerol(16:1(9Z)/20:4(5Z,8Z,11Z,14Z)) + Phosphatidylcholine(18:1(9Z)/20:4(5Z,8Z,11Z,14Z)) => 1-18:1(9Z)-2-lysophosphatidylcholine + Triacylglycerol (16:1(9Z)/20:4(5Z,8Z,11Z,14Z)/20:4(5Z,8Z,11Z,14Z))  (cytosol)
   Genes: g815_t1

252. Phospholipid: diacylglycerol acyltransferase (16:1(9Z)/20:4(5Z,8Z,11Z,14Z)/20:4(5Z,8Z,11Z,14Z))
   1,2-Diacyl-sn-glycerol(16:1(9Z)/20:4(5Z,8Z,11Z,14Z)) + Phosphatidylcholine(22:6(4Z,7Z,10Z,13Z,16Z,19Z)/20:4(5Z,8Z,11Z,14Z)) => 1-22:6(4Z,7Z,10Z,13Z,16Z,19Z)-2-lysophosphatidylcholine + Triacylglycerol (16:1(9Z)/20:4(5Z,8Z,11Z,14Z)/20:4(5Z,8Z,11Z,14Z))  (cytosol)
   Genes: g815_t1

253. Phospholipid: diacylglycerol acyltransferase (16:0/16:0/18:3(6Z,9Z,12Z))
   1,2-Diacyl-sn-glycerol (dihexadecanoyl, n-C16:0) + Phosphatidylethanolamine(18:0/18:3(6Z,9Z,12Z)) => 1-Acyl-sn-glycero-3-phosphoethanolamine (18:0) + Triacylglycerol (16:0/16:0/18:3(6Z,9Z,12Z))  (cytosol)
   Genes: g815_t1

254. Phospholipid: diacylglycerol acyltransferase (16:1(9Z)/20:4(5Z,8Z,11Z,14Z)/20:4(5Z,8Z,11Z,14Z))
   1,2-Diacyl-sn-glycerol(16:1(9Z)/20:4(5Z,8Z,11Z,14Z)) + Phosphatidylethanolamine(14:0/20:4(5Z,8Z,11Z,14Z)) => 1-Acyl-sn-glycero-3-phosphoethanolamine (n-C14:0) + Triacylglycerol (16:1(9Z)/20:4(5Z,8Z,11Z,14Z)/20:4(5Z,8Z,11Z,14Z))  (cytosol)
   Genes: g815_t1

255. Phospholipid: diacylglycerol acyltransferase (16:1(9Z)/20:4(5Z,8Z,11Z,14Z)/20:4(5Z,8Z,11Z,14Z))
   1,2-Diacyl-sn-glycerol(16:1(9Z)/20:4(5Z,8Z,11Z,14Z)) + Phosphatidylethanolamine(16:0/20:4(5Z,8Z,11Z,14Z)) => 1-Acyl-sn-glycero-3-phosphoethanolamine (n-C16:0) + Triacylglycerol (16:1(9Z)/20:4(5Z,8Z,11Z,14Z)/20:4(5Z,8Z,11Z,14Z))  (cytosol)
   Genes: g815_t1

256. Phospholipid: diacylglycerol acyltransferase (16:1(9Z)/20:4(5Z,8Z,11Z,14Z)/20:4(5Z,8Z,11Z,14Z))
   1,2-Diacyl-sn-glycerol(16:1(9Z)/20:4(5Z,8Z,11Z,14Z)) + Phosphatidylethanolamine(16:1(9Z)/20:4(5Z,8Z,11Z,14Z)) => 1-Acyl-sn-glycero-3-phosphoethanolamine (n-C16:1) + Triacylglycerol (16:1(9Z)/20:4(5Z,8Z,11Z,14Z)/20:4(5Z,8Z,11Z,14Z))  (cytosol)
   Genes: g815_t1

257. Phospholipid: diacylglycerol acyltransferase (16:1(9Z)/20:4(5Z,8Z,11Z,14Z)/20:4(5Z,8Z,11Z,14Z))
   1,2-Diacyl-sn-glycerol(16:1(9Z)/20:4(5Z,8Z,11Z,14Z)) + Phosphatidylethanolamine(18:2(9Z,12Z)/20:4(5Z,8Z,11Z,14Z)) => 1-18:2(9Z,12Z)-2-lysophosphatidylethanolamine + Triacylglycerol (16:1(9Z)/20:4(5Z,8Z,11Z,14Z)/20:4(5Z,8Z,11Z,14Z))  (cytosol)
   Genes: g815_t1

258. Phospholipid: diacylglycerol acyltransferase (16:1(9Z)/20:4(5Z,8Z,11Z,14Z)/20:4(5Z,8Z,11Z,14Z))
   1,2-Diacyl-sn-glycerol(16:1(9Z)/20:4(5Z,8Z,11Z,14Z)) + Phosphatidylethanolamine(18:1(9Z)/20:4(5Z,8Z,11Z,14Z)) => 1-Acyl-sn-glycero-3-phosphoethanolamine (n-C18:1) + Triacylglycerol (16:1(9Z)/20:4(5Z,8Z,11Z,14Z)/20:4(5Z,8Z,11Z,14Z))  (cytosol)
   Genes: g815_t1

259. Phospholipid: diacylglycerol acyltransferase (16:0/16:0/18:3(6Z,9Z,12Z))
   1,2-Diacyl-sn-glycerol (dihexadecanoyl, n-C16:0) + Phosphatidylethanolamine(20:5(5Z,8Z,11Z,14Z,17Z)/18:3(6Z,9Z,12Z)) => 1-20:5(5Z,8Z,11Z,14Z,17Z)-2-lysophosphatidylethanolamine + Triacylglycerol (16:0/16:0/18:3(6Z,9Z,12Z))  (cytosol)
   Genes: g815_t1

260. Phospholipid: diacylglycerol acyltransferase (14:0/20:4(5Z,8Z,11Z,14Z)/16:1(9Z))
   1,2-Diacyl-sn-glycerol(14:0/20:4(5Z,8Z,11Z,14Z)) + Phosphatidylcholine(16:1(9Z)/16:1(9Z)) => 1-16:1(9Z)-2-lysophosphatidylcholine + Triacylglycerol (14:0/20:4(5Z,8Z,11Z,14Z)/16:1(9Z))  (cytosol)
   Genes: g815_t1

261. Phospholipid: diacylglycerol acyltransferase (14:0/20:4(5Z,8Z,11Z,14Z)/16:1(9Z))
   1,2-Diacyl-sn-glycerol(14:0/20:4(5Z,8Z,11Z,14Z)) + Phosphatidylcholine(20:5(5Z,8Z,11Z,14Z,17Z)/16:1(9Z)) => 1-20:5(5Z,8Z,11Z,14Z,17Z)-2-lysophosphatidylcholine + Triacylglycerol (14:0/20:4(5Z,8Z,11Z,14Z)/16:1(9Z))  (cytosol)
   Genes: g815_t1

262. Phospholipid: diacylglycerol acyltransferase (16:1(9Z)/20:4(5Z,8Z,11Z,14Z)/20:4(5Z,8Z,11Z,14Z))
   1,2-Diacyl-sn-glycerol(16:1(9Z)/20:4(5Z,8Z,11Z,14Z)) + Phosphatidylethanolamine(22:6(4Z,7Z,10Z,13Z,16Z,19Z)/20:4(5Z,8Z,11Z,14Z)) => 1-22:6(4Z,7Z,10Z,13Z,16Z,19Z)-2-lysophosphatidylethanolamine + Triacylglycerol (16:1(9Z)/20:4(5Z,8Z,11Z,14Z)/20:4(5Z,8Z,11Z,14Z))  (cytosol)
   Genes: g815_t1

263. Phospholipid: diacylglycerol acyltransferase (16:1(9Z)/14:0/18:3(6Z,9Z,12Z))
   1,2-Diacyl-sn-glycerol(16:1(9Z)/14:0) + Phosphatidylcholine(16:1(9Z)/18:3(6Z,9Z,12Z)) => 1-16:1(9Z)-2-lysophosphatidylcholine + Triacylglycerol (16:1(9Z)/14:0/18:3(6Z,9Z,12Z))  (cytosol)
   Genes: g815_t1

264. Phospholipid: diacylglycerol acyltransferase (16:1(9Z)/14:0/18:3(6Z,9Z,12Z))
   1,2-Diacyl-sn-glycerol(16:1(9Z)/14:0) + Phosphatidylcholine(20:5(5Z,8Z,11Z,14Z,17Z)/18:3(6Z,9Z,12Z)) => 1-20:5(5Z,8Z,11Z,14Z,17Z)-2-lysophosphatidylcholine + Triacylglycerol (16:1(9Z)/14:0/18:3(6Z,9Z,12Z))  (cytosol)
   Genes: g815_t1

265. Phospholipid: diacylglycerol acyltransferase (18:1(9Z)/16:0/16:0)
   1,2-Diacyl-sn-glycerol(18:1(9Z)/16:0) + Phosphatidylethanolamine(14:0/16:0) => 1-Acyl-sn-glycero-3-phosphoethanolamine (n-C14:0) + Triacylglycerol (18:1(9Z)/16:0/16:0)  (cytosol)
   Genes: g815_t1

266. Phospholipid: diacylglycerol acyltransferase (18:1(9Z)/16:0/16:0)
   1,2-Diacyl-sn-glycerol(18:1(9Z)/16:0) + Phosphatidylethanolamine (dihexadecanoyl, n-C16:0) => 1-Acyl-sn-glycero-3-phosphoethanolamine (n-C16:0) + Triacylglycerol (18:1(9Z)/16:0/16:0)  (cytosol)
   Genes: g815_t1

267. Phospholipid: diacylglycerol acyltransferase (18:1(9Z)/16:0/16:0)
   1,2-Diacyl-sn-glycerol(18:1(9Z)/16:0) + Phosphatidylethanolamine(16:1(9Z)/16:0) => 1-Acyl-sn-glycero-3-phosphoethanolamine (n-C16:1) + Triacylglycerol (18:1(9Z)/16:0/16:0)  (cytosol)
   Genes: g815_t1

268. Phospholipid: diacylglycerol acyltransferase (18:1(9Z)/16:1(9Z)/18:1(9Z))
   1,2-Diacyl-sn-glycerol(18:1(9Z)/16:1(9Z)) + Phosphatidylcholine(14:0/18:1(9Z)) => 1-14:0-2-lysophosphatidylcholine + Triacylglycerol (18:1(9Z)/16:1(9Z)/18:1(9Z))  (cytosol)
   Genes: g815_t1

269. Phospholipid: diacylglycerol acyltransferase (18:1(9Z)/16:1(9Z)/18:1(9Z))
   1,2-Diacyl-sn-glycerol(18:1(9Z)/16:1(9Z)) + Phosphatidylcholine(16:0/18:1(9Z)) => 1-16:0-2-lysophosphatidylcholine + Triacylglycerol (18:1(9Z)/16:1(9Z)/18:1(9Z))  (cytosol)
   Genes: g815_t1

270. Phospholipid: diacylglycerol acyltransferase (18:1(9Z)/16:1(9Z)/18:1(9Z))
   1,2-Diacyl-sn-glycerol(18:1(9Z)/16:1(9Z)) + Phosphatidylcholine(18:0/18:1(9Z)) => 1-18:0-2-lysophosphatidylcholine + Triacylglycerol (18:1(9Z)/16:1(9Z)/18:1(9Z))  (cytosol)
   Genes: g815_t1

271. Phospholipid: diacylglycerol acyltransferase (18:1(9Z)/16:1(9Z)/18:1(9Z))
   1,2-Diacyl-sn-glycerol(18:1(9Z)/16:1(9Z)) + Phosphatidylcholine(18:1(9Z)/18:1(9Z)) => 1-18:1(9Z)-2-lysophosphatidylcholine + Triacylglycerol (18:1(9Z)/16:1(9Z)/18:1(9Z))  (cytosol)
   Genes: g815_t1

272. Phospholipid: diacylglycerol acyltransferase (18:1(9Z)/16:0/16:0)
   1,2-Diacyl-sn-glycerol(18:1(9Z)/16:0) + Phosphatidylethanolamine(18:1(9Z)/16:0) => 1-Acyl-sn-glycero-3-phosphoethanolamine (n-C18:1) + Triacylglycerol (18:1(9Z)/16:0/16:0)  (cytosol)
   Genes: g815_t1

273. Phospholipid: diacylglycerol acyltransferase (18:1(9Z)/16:0/16:0)
   1,2-Diacyl-sn-glycerol(18:1(9Z)/16:0) + Phosphatidylethanolamine(22:6(4Z,7Z,10Z,13Z,16Z,19Z)/16:0) => 1-22:6(4Z,7Z,10Z,13Z,16Z,19Z)-2-lysophosphatidylethanolamine + Triacylglycerol (18:1(9Z)/16:0/16:0)  (cytosol)
   Genes: g815_t1

274. Phospholipid: diacylglycerol acyltransferase (18:1(9Z)/16:0/16:0)
   1,2-Diacyl-sn-glycerol(18:1(9Z)/16:0) + Phosphatidylethanolamine(18:2(9Z,12Z)/16:0) => 1-18:2(9Z,12Z)-2-lysophosphatidylethanolamine + Triacylglycerol (18:1(9Z)/16:0/16:0)  (cytosol)
   Genes: g815_t1

275. Phospholipid: diacylglycerol acyltransferase (18:1(9Z)/16:1(9Z)/18:1(9Z))
   1,2-Diacyl-sn-glycerol(18:1(9Z)/16:1(9Z)) + Phosphatidylcholine(22:6(4Z,7Z,10Z,13Z,16Z,19Z)/18:1(9Z)) => 1-22:6(4Z,7Z,10Z,13Z,16Z,19Z)-2-lysophosphatidylcholine + Triacylglycerol (18:1(9Z)/16:1(9Z)/18:1(9Z))  (cytosol)
   Genes: g815_t1

276. Phospholipid: diacylglycerol acyltransferase (18:1(9Z)/16:1(9Z)/18:1(9Z))
   1,2-Diacyl-sn-glycerol(18:1(9Z)/16:1(9Z)) + Phosphatidylethanolamine(14:0/18:1(9Z)) => 1-Acyl-sn-glycero-3-phosphoethanolamine (n-C14:0) + Triacylglycerol (18:1(9Z)/16:1(9Z)/18:1(9Z))  (cytosol)
   Genes: g815_t1

277. Phospholipid: diacylglycerol acyltransferase (18:1(9Z)/16:1(9Z)/18:1(9Z))
   1,2-Diacyl-sn-glycerol(18:1(9Z)/16:1(9Z)) + Phosphatidylethanolamine(16:0/18:1(9Z)) => 1-Acyl-sn-glycero-3-phosphoethanolamine (n-C16:0) + Triacylglycerol (18:1(9Z)/16:1(9Z)/18:1(9Z))  (cytosol)
   Genes: g815_t1

278. Phospholipid: diacylglycerol acyltransferase (18:1(9Z)/16:1(9Z)/18:1(9Z))
   1,2-Diacyl-sn-glycerol(18:1(9Z)/16:1(9Z)) + Phosphatidylethanolamine(16:1(9Z)/18:1(9Z)) => 1-Acyl-sn-glycero-3-phosphoethanolamine (n-C16:1) + Triacylglycerol (18:1(9Z)/16:1(9Z)/18:1(9Z))  (cytosol)
   Genes: g815_t1

279. Phospholipid: diacylglycerol acyltransferase (16:0/20:4(5Z,8Z,11Z,14Z)/16:0)
   1,2-Diacyl-sn-glycerol(16:0/20:4(5Z,8Z,11Z,14Z)) + Phosphatidylcholine(16:1(9Z)/16:0) => 1-16:1(9Z)-2-lysophosphatidylcholine + Triacylglycerol (16:0/20:4(5Z,8Z,11Z,14Z)/16:0)  (cytosol)
   Genes: g815_t1

280. Phospholipid: diacylglycerol acyltransferase (16:0/20:4(5Z,8Z,11Z,14Z)/16:0)
   1,2-Diacyl-sn-glycerol(16:0/20:4(5Z,8Z,11Z,14Z)) + Phosphatidylcholine(20:5(5Z,8Z,11Z,14Z,17Z)/16:0) => 1-20:5(5Z,8Z,11Z,14Z,17Z)-2-lysophosphatidylcholine + Triacylglycerol (16:0/20:4(5Z,8Z,11Z,14Z)/16:0)  (cytosol)
   Genes: g815_t1

281. Phospholipid: diacylglycerol acyltransferase (18:1(9Z)/16:1(9Z)/18:1(9Z))
   1,2-Diacyl-sn-glycerol(18:1(9Z)/16:1(9Z)) + Phosphatidylethanolamine(18:1(9Z)/18:1(9Z)) => 1-Acyl-sn-glycero-3-phosphoethanolamine (n-C18:1) + Triacylglycerol (18:1(9Z)/16:1(9Z)/18:1(9Z))  (cytosol)
   Genes: g815_t1

282. Phospholipid: diacylglycerol acyltransferase (18:1(9Z)/16:1(9Z)/18:1(9Z))
   1,2-Diacyl-sn-glycerol(18:1(9Z)/16:1(9Z)) + Phosphatidylethanolamine(22:6(4Z,7Z,10Z,13Z,16Z,19Z)/18:1(9Z)) => 1-22:6(4Z,7Z,10Z,13Z,16Z,19Z)-2-lysophosphatidylethanolamine + Triacylglycerol (18:1(9Z)/16:1(9Z)/18:1(9Z))  (cytosol)
   Genes: g815_t1

283. Phospholipid: diacylglycerol acyltransferase (18:1(9Z)/16:1(9Z)/18:1(9Z))
   1,2-Diacyl-sn-glycerol(18:1(9Z)/16:1(9Z)) + Phosphatidylethanolamine(18:2(9Z,12Z)/18:1(9Z)) => 1-18:2(9Z,12Z)-2-lysophosphatidylethanolamine + Triacylglycerol (18:1(9Z)/16:1(9Z)/18:1(9Z))  (cytosol)
   Genes: g815_t1

284. Phospholipid: diacylglycerol acyltransferase (18:1(9Z)/16:0/16:0)
   1,2-Diacyl-sn-glycerol(18:1(9Z)/16:0) + Phosphatidylcholine(14:0/16:0) => 1-14:0-2-lysophosphatidylcholine + Triacylglycerol (18:1(9Z)/16:0/16:0)  (cytosol)
   Genes: g815_t1

285. Phospholipid: diacylglycerol acyltransferase (18:1(9Z)/16:0/16:0)
   1,2-Diacyl-sn-glycerol(18:1(9Z)/16:0) + Phosphatidylcholine(16:0/16:0) => 1-16:0-2-lysophosphatidylcholine + Triacylglycerol (18:1(9Z)/16:0/16:0)  (cytosol)
   Genes: g815_t1

286. Phospholipid: diacylglycerol acyltransferase (18:1(9Z)/16:0/16:0)
   1,2-Diacyl-sn-glycerol(18:1(9Z)/16:0) + Phosphatidylcholine(18:0/16:0) => 1-18:0-2-lysophosphatidylcholine + Triacylglycerol (18:1(9Z)/16:0/16:0)  (cytosol)
   Genes: g815_t1

287. Phospholipid: diacylglycerol acyltransferase (18:1(9Z)/16:0/16:0)
   1,2-Diacyl-sn-glycerol(18:1(9Z)/16:0) + Phosphatidylcholine(18:1(9Z)/16:0) => 1-18:1(9Z)-2-lysophosphatidylcholine + Triacylglycerol (18:1(9Z)/16:0/16:0)  (cytosol)
   Genes: g815_t1

288. Phospholipid: diacylglycerol acyltransferase (18:1(9Z)/16:0/16:0)
   1,2-Diacyl-sn-glycerol(18:1(9Z)/16:0) + Phosphatidylcholine(22:6(4Z,7Z,10Z,13Z,16Z,19Z)/16:0) => 1-22:6(4Z,7Z,10Z,13Z,16Z,19Z)-2-lysophosphatidylcholine + Triacylglycerol (18:1(9Z)/16:0/16:0)  (cytosol)
   Genes: g815_t1

289. Phospholipid: diacylglycerol acyltransferase (16:0/14:0/16:0)
   1,2-Diacyl-sn-glycerol(16:0/14:0) + Phosphatidylcholine(16:1(9Z)/16:0) => 1-16:1(9Z)-2-lysophosphatidylcholine + Triacylglycerol (16:0/14:0/16:0)  (cytosol)
   Genes: g815_t1

290. Phospholipid: diacylglycerol acyltransferase (18:2(9Z,12Z)/20:5(5Z,8Z,11Z,14Z,17Z)/20:4(5Z,8Z,11Z,14Z))
   1,2-Diacyl-sn-glycerol(18:2(9Z,12Z)/20:5(5Z,8Z,11Z,14Z,17Z)) + Phosphatidylcholine(20:5(5Z,8Z,11Z,14Z,17Z)/20:4(5Z,8Z,11Z,14Z)) => 1-20:5(5Z,8Z,11Z,14Z,17Z)-2-lysophosphatidylcholine + Triacylglycerol (18:2(9Z,12Z)/20:5(5Z,8Z,11Z,14Z,17Z)/20:4(5Z,8Z,11Z,14Z))  (cytosol)
   Genes: g815_t1

291. Phospholipid: diacylglycerol acyltransferase (16:1(9Z)/14:0/18:2(9Z,12Z))
   1,2-Diacyl-sn-glycerol(16:1(9Z)/14:0) + Phosphatidylcholine(16:1(9Z)/18:2(9Z,12Z)) => 1-16:1(9Z)-2-lysophosphatidylcholine + Triacylglycerol (16:1(9Z)/14:0/18:2(9Z,12Z))  (cytosol)
   Genes: g815_t1

292. Phospholipid: diacylglycerol acyltransferase (16:1(9Z)/14:0/18:2(9Z,12Z))
   1,2-Diacyl-sn-glycerol(16:1(9Z)/14:0) + Phosphatidylcholine(18:2(9Z,12Z)/18:2(9Z,12Z)) => 1-18:2(9Z,12Z)-2-lysophosphatidylcholine + Triacylglycerol (16:1(9Z)/14:0/18:2(9Z,12Z))  (cytosol)
   Genes: g815_t1

293. Phospholipid: diacylglycerol acyltransferase (16:1(9Z)/14:0/18:2(9Z,12Z))
   1,2-Diacyl-sn-glycerol(16:1(9Z)/14:0) + Phosphatidylcholine(20:5(5Z,8Z,11Z,14Z,17Z)/18:2(9Z,12Z)) => 1-20:5(5Z,8Z,11Z,14Z,17Z)-2-lysophosphatidylcholine + Triacylglycerol (16:1(9Z)/14:0/18:2(9Z,12Z))  (cytosol)
   Genes: g815_t1

294. Phospholipid: diacylglycerol acyltransferase (18:2(9Z,12Z)/20:5(5Z,8Z,11Z,14Z,17Z)/18:2(9Z,12Z))
   1,2-Diacyl-sn-glycerol(18:2(9Z,12Z)/20:5(5Z,8Z,11Z,14Z,17Z)) + Phosphatidylcholine(16:1(9Z)/18:2(9Z,12Z)) => 1-16:1(9Z)-2-lysophosphatidylcholine + Triacylglycerol (18:2(9Z,12Z)/20:5(5Z,8Z,11Z,14Z,17Z)/18:2(9Z,12Z))  (cytosol)
   Genes: g815_t1

295. Phospholipid: diacylglycerol acyltransferase (18:2(9Z,12Z)/20:5(5Z,8Z,11Z,14Z,17Z)/18:2(9Z,12Z))
   1,2-Diacyl-sn-glycerol(18:2(9Z,12Z)/20:5(5Z,8Z,11Z,14Z,17Z)) + Phosphatidylcholine(18:2(9Z,12Z)/18:2(9Z,12Z)) => 1-18:2(9Z,12Z)-2-lysophosphatidylcholine + Triacylglycerol (18:2(9Z,12Z)/20:5(5Z,8Z,11Z,14Z,17Z)/18:2(9Z,12Z))  (cytosol)
   Genes: g815_t1

296. Phospholipid: diacylglycerol acyltransferase (18:2(9Z,12Z)/20:5(5Z,8Z,11Z,14Z,17Z)/18:2(9Z,12Z))
   1,2-Diacyl-sn-glycerol(18:2(9Z,12Z)/20:5(5Z,8Z,11Z,14Z,17Z)) + Phosphatidylcholine(20:5(5Z,8Z,11Z,14Z,17Z)/18:2(9Z,12Z)) => 1-20:5(5Z,8Z,11Z,14Z,17Z)-2-lysophosphatidylcholine + Triacylglycerol (18:2(9Z,12Z)/20:5(5Z,8Z,11Z,14Z,17Z)/18:2(9Z,12Z))  (cytosol)
   Genes: g815_t1

297. Phospholipid: diacylglycerol acyltransferase (16:0/16:0/18:2(9Z,12Z))
   1,2-Diacyl-sn-glycerol (dihexadecanoyl, n-C16:0) + Phosphatidylethanolamine(18:0/18:2(9Z,12Z)) => 1-Acyl-sn-glycero-3-phosphoethanolamine (18:0) + Triacylglycerol (16:0/16:0/18:2(9Z,12Z))  (cytosol)
   Genes: g815_t1

298. Phospholipid: diacylglycerol acyltransferase (16:0/16:0/18:2(9Z,12Z))
   1,2-Diacyl-sn-glycerol (dihexadecanoyl, n-C16:0) + Phosphatidylethanolamine(20:5(5Z,8Z,11Z,14Z,17Z)/18:2(9Z,12Z)) => 1-20:5(5Z,8Z,11Z,14Z,17Z)-2-lysophosphatidylethanolamine + Triacylglycerol (16:0/16:0/18:2(9Z,12Z))  (cytosol)
   Genes: g815_t1

299. Phospholipid: diacylglycerol acyltransferase (18:2(9Z,12Z)/20:5(5Z,8Z,11Z,14Z,17Z)/20:4(5Z,8Z,11Z,14Z))
   1,2-Diacyl-sn-glycerol(18:2(9Z,12Z)/20:5(5Z,8Z,11Z,14Z,17Z)) + Phosphatidylcholine(16:1(9Z)/20:4(5Z,8Z,11Z,14Z)) => 1-16:1(9Z)-2-lysophosphatidylcholine + Triacylglycerol (18:2(9Z,12Z)/20:5(5Z,8Z,11Z,14Z,17Z)/20:4(5Z,8Z,11Z,14Z))  (cytosol)
   Genes: g815_t1

300. Phospholipid: diacylglycerol acyltransferase (18:2(9Z,12Z)/20:5(5Z,8Z,11Z,14Z,17Z)/18:3(6Z,9Z,12Z))
   1,2-Diacyl-sn-glycerol(18:2(9Z,12Z)/20:5(5Z,8Z,11Z,14Z,17Z)) + Phosphatidylcholine(16:1(9Z)/18:3(6Z,9Z,12Z)) => 1-16:1(9Z)-2-lysophosphatidylcholine + Triacylglycerol (18:2(9Z,12Z)/20:5(5Z,8Z,11Z,14Z,17Z)/18:3(6Z,9Z,12Z))  (cytosol)
   Genes: g815_t1

301. Phospholipid: diacylglycerol acyltransferase (18:2(9Z,12Z)/20:5(5Z,8Z,11Z,14Z,17Z)/18:3(6Z,9Z,12Z))
   1,2-Diacyl-sn-glycerol(18:2(9Z,12Z)/20:5(5Z,8Z,11Z,14Z,17Z)) + Phosphatidylcholine(20:5(5Z,8Z,11Z,14Z,17Z)/18:3(6Z,9Z,12Z)) => 1-20:5(5Z,8Z,11Z,14Z,17Z)-2-lysophosphatidylcholine + Triacylglycerol (18:2(9Z,12Z)/20:5(5Z,8Z,11Z,14Z,17Z)/18:3(6Z,9Z,12Z))  (cytosol)
   Genes: g815_t1

302. Phospholipid: diacylglycerol acyltransferase (16:0/16:1(9Z)/18:3(6Z,9Z,12Z))
   1,2-Diacyl-sn-glycerol(16:0/16:1(9Z)) + Phosphatidylcholine(16:1(9Z)/18:3(6Z,9Z,12Z)) => 1-16:1(9Z)-2-lysophosphatidylcholine + Triacylglycerol (16:0/16:1(9Z)/18:3(6Z,9Z,12Z))  (cytosol)
   Genes: g815_t1

303. Phospholipid: diacylglycerol acyltransferase (16:0/14:0/16:0)
   1,2-Diacyl-sn-glycerol(16:0/14:0) + Phosphatidylcholine(20:5(5Z,8Z,11Z,14Z,17Z)/16:0) => 1-20:5(5Z,8Z,11Z,14Z,17Z)-2-lysophosphatidylcholine + Triacylglycerol (16:0/14:0/16:0)  (cytosol)
   Genes: g815_t1

304. Phospholipid: diacylglycerol acyltransferase (16:0/16:1(9Z)/18:3(6Z,9Z,12Z))
   1,2-Diacyl-sn-glycerol(16:0/16:1(9Z)) + Phosphatidylcholine(20:5(5Z,8Z,11Z,14Z,17Z)/18:3(6Z,9Z,12Z)) => 1-20:5(5Z,8Z,11Z,14Z,17Z)-2-lysophosphatidylcholine + Triacylglycerol (16:0/16:1(9Z)/18:3(6Z,9Z,12Z))  (cytosol)
   Genes: g815_t1

305. Phospholipid: diacylglycerol acyltransferase (14:0/14:0/16:1(9Z))
   1,2-Diacyl-sn-glycerol (ditetradecanoyl, n-C14:0) + Phosphatidylcholine(16:1(9Z)/16:1(9Z)) => 1-16:1(9Z)-2-lysophosphatidylcholine + Triacylglycerol (14:0/14:0/16:1(9Z))  (cytosol)
   Genes: g815_t1

306. Phospholipid: diacylglycerol acyltransferase (14:0/14:0/16:1(9Z))
   1,2-Diacyl-sn-glycerol (ditetradecanoyl, n-C14:0) + Phosphatidylcholine(20:5(5Z,8Z,11Z,14Z,17Z)/16:1(9Z)) => 1-20:5(5Z,8Z,11Z,14Z,17Z)-2-lysophosphatidylcholine + Triacylglycerol (14:0/14:0/16:1(9Z))  (cytosol)
   Genes: g815_t1

307. Phospholipid: diacylglycerol acyltransferase (18:2(9Z,12Z)/16:0/16:1(9Z))
   1,2-Diacyl-sn-glycerol(18:2(9Z,12Z)/16:0) + Phosphatidylcholine(16:1(9Z)/16:1(9Z)) => 1-16:1(9Z)-2-lysophosphatidylcholine + Triacylglycerol (18:2(9Z,12Z)/16:0/16:1(9Z))  (cytosol)
   Genes: g815_t1

308. Phospholipid: diacylglycerol acyltransferase (18:2(9Z,12Z)/16:0/16:1(9Z))
   1,2-Diacyl-sn-glycerol(18:2(9Z,12Z)/16:0) + Phosphatidylcholine(20:5(5Z,8Z,11Z,14Z,17Z)/16:1(9Z)) => 1-20:5(5Z,8Z,11Z,14Z,17Z)-2-lysophosphatidylcholine + Triacylglycerol (18:2(9Z,12Z)/16:0/16:1(9Z))  (cytosol)
   Genes: g815_t1

309. Phospholipid: diacylglycerol acyltransferase (18:1(9Z)/20:5(5Z,8Z,11Z,14Z,17Z)/22:6(4Z,7Z,10Z,13Z,16Z,19Z))
   1,2-Diacyl-sn-glycerol(18:1(9Z)/20:5(5Z,8Z,11Z,14Z,17Z)) + Phosphatidylcholine(14:0/22:6(4Z,7Z,10Z,13Z,16Z,19Z)) => 1-14:0-2-lysophosphatidylcholine + Triacylglycerol (18:1(9Z)/20:5(5Z,8Z,11Z,14Z,17Z)/22:6(4Z,7Z,10Z,13Z,16Z,19Z))  (cytosol)
   Genes: g815_t1

310. Phospholipid: diacylglycerol acyltransferase (18:1(9Z)/20:5(5Z,8Z,11Z,14Z,17Z)/22:6(4Z,7Z,10Z,13Z,16Z,19Z))
   1,2-Diacyl-sn-glycerol(18:1(9Z)/20:5(5Z,8Z,11Z,14Z,17Z)) + Phosphatidylcholine(16:0/22:6(4Z,7Z,10Z,13Z,16Z,19Z)) => 1-16:0-2-lysophosphatidylcholine + Triacylglycerol (18:1(9Z)/20:5(5Z,8Z,11Z,14Z,17Z)/22:6(4Z,7Z,10Z,13Z,16Z,19Z))  (cytosol)
   Genes: g815_t1

311. Phospholipid: diacylglycerol acyltransferase (18:1(9Z)/20:5(5Z,8Z,11Z,14Z,17Z)/22:6(4Z,7Z,10Z,13Z,16Z,19Z))
   1,2-Diacyl-sn-glycerol(18:1(9Z)/20:5(5Z,8Z,11Z,14Z,17Z)) + Phosphatidylcholine(18:0/22:6(4Z,7Z,10Z,13Z,16Z,19Z)) => 1-18:0-2-lysophosphatidylcholine + Triacylglycerol (18:1(9Z)/20:5(5Z,8Z,11Z,14Z,17Z)/22:6(4Z,7Z,10Z,13Z,16Z,19Z))  (cytosol)
   Genes: g815_t1

312. Phospholipid: diacylglycerol acyltransferase (18:1(9Z)/20:5(5Z,8Z,11Z,14Z,17Z)/22:6(4Z,7Z,10Z,13Z,16Z,19Z))
   1,2-Diacyl-sn-glycerol(18:1(9Z)/20:5(5Z,8Z,11Z,14Z,17Z)) + Phosphatidylcholine(18:1(9Z)/22:6(4Z,7Z,10Z,13Z,16Z,19Z)) => 1-18:1(9Z)-2-lysophosphatidylcholine + Triacylglycerol (18:1(9Z)/20:5(5Z,8Z,11Z,14Z,17Z)/22:6(4Z,7Z,10Z,13Z,16Z,19Z))  (cytosol)
   Genes: g815_t1

313. Phospholipid: diacylglycerol acyltransferase (18:1(9Z)/20:5(5Z,8Z,11Z,14Z,17Z)/22:6(4Z,7Z,10Z,13Z,16Z,19Z))
   1,2-Diacyl-sn-glycerol(18:1(9Z)/20:5(5Z,8Z,11Z,14Z,17Z)) + Phosphatidylcholine(22:6(4Z,7Z,10Z,13Z,16Z,19Z)/22:6(4Z,7Z,10Z,13Z,16Z,19Z)) => 1-22:6(4Z,7Z,10Z,13Z,16Z,19Z)-2-lysophosphatidylcholine + Triacylglycerol (18:1(9Z)/20:5(5Z,8Z,11Z,14Z,17Z)/22:6(4Z,7Z,10Z,13Z,16Z,19Z))  (cytosol)
   Genes: g815_t1

314. Phospholipid: diacylglycerol acyltransferase (14:0/20:5(5Z,8Z,11Z,14Z,17Z)/22:6(4Z,7Z,10Z,13Z,16Z,19Z))
   1,2-Diacyl-sn-glycerol(14:0/20:5(5Z,8Z,11Z,14Z,17Z)) + Phosphatidylcholine(16:1(9Z)/22:6(4Z,7Z,10Z,13Z,16Z,19Z)) => 1-16:1(9Z)-2-lysophosphatidylcholine + Triacylglycerol (14:0/20:5(5Z,8Z,11Z,14Z,17Z)/22:6(4Z,7Z,10Z,13Z,16Z,19Z))  (cytosol)
   Genes: g815_t1

315. Phospholipid: diacylglycerol acyltransferase (18:1(9Z)/20:5(5Z,8Z,11Z,14Z,17Z)/22:6(4Z,7Z,10Z,13Z,16Z,19Z))
   1,2-Diacyl-sn-glycerol(18:1(9Z)/20:5(5Z,8Z,11Z,14Z,17Z)) + Phosphatidylethanolamine(14:0/22:6(4Z,7Z,10Z,13Z,16Z,19Z)) => 1-Acyl-sn-glycero-3-phosphoethanolamine (n-C14:0) + Triacylglycerol (18:1(9Z)/20:5(5Z,8Z,11Z,14Z,17Z)/22:6(4Z,7Z,10Z,13Z,16Z,19Z))  (cytosol)
   Genes: g815_t1

316. Phospholipid: diacylglycerol acyltransferase (14:0/20:5(5Z,8Z,11Z,14Z,17Z)/22:6(4Z,7Z,10Z,13Z,16Z,19Z))
   1,2-Diacyl-sn-glycerol(14:0/20:5(5Z,8Z,11Z,14Z,17Z)) + Phosphatidylcholine(20:5(5Z,8Z,11Z,14Z,17Z)/22:6(4Z,7Z,10Z,13Z,16Z,19Z)) => 1-20:5(5Z,8Z,11Z,14Z,17Z)-2-lysophosphatidylcholine + Triacylglycerol (14:0/20:5(5Z,8Z,11Z,14Z,17Z)/22:6(4Z,7Z,10Z,13Z,16Z,19Z))  (cytosol)
   Genes: g815_t1

317. Phospholipid: diacylglycerol acyltransferase (18:1(9Z)/20:5(5Z,8Z,11Z,14Z,17Z)/22:6(4Z,7Z,10Z,13Z,16Z,19Z))
   1,2-Diacyl-sn-glycerol(18:1(9Z)/20:5(5Z,8Z,11Z,14Z,17Z)) + Phosphatidylethanolamine(16:0/22:6(4Z,7Z,10Z,13Z,16Z,19Z)) => 1-Acyl-sn-glycero-3-phosphoethanolamine (n-C16:0) + Triacylglycerol (18:1(9Z)/20:5(5Z,8Z,11Z,14Z,17Z)/22:6(4Z,7Z,10Z,13Z,16Z,19Z))  (cytosol)
   Genes: g815_t1

318. Phospholipid: diacylglycerol acyltransferase (18:1(9Z)/20:5(5Z,8Z,11Z,14Z,17Z)/22:6(4Z,7Z,10Z,13Z,16Z,19Z))
   1,2-Diacyl-sn-glycerol(18:1(9Z)/20:5(5Z,8Z,11Z,14Z,17Z)) + Phosphatidylethanolamine(16:1(9Z)/22:6(4Z,7Z,10Z,13Z,16Z,19Z)) => 1-Acyl-sn-glycero-3-phosphoethanolamine (n-C16:1) + Triacylglycerol (18:1(9Z)/20:5(5Z,8Z,11Z,14Z,17Z)/22:6(4Z,7Z,10Z,13Z,16Z,19Z))  (cytosol)
   Genes: g815_t1

319. Phospholipid: diacylglycerol acyltransferase (18:1(9Z)/20:5(5Z,8Z,11Z,14Z,17Z)/22:6(4Z,7Z,10Z,13Z,16Z,19Z))
   1,2-Diacyl-sn-glycerol(18:1(9Z)/20:5(5Z,8Z,11Z,14Z,17Z)) + Phosphatidylethanolamine(18:1(9Z)/22:6(4Z,7Z,10Z,13Z,16Z,19Z)) => 1-Acyl-sn-glycero-3-phosphoethanolamine (n-C18:1) + Triacylglycerol (18:1(9Z)/20:5(5Z,8Z,11Z,14Z,17Z)/22:6(4Z,7Z,10Z,13Z,16Z,19Z))  (cytosol)
   Genes: g815_t1

320. Phospholipid: diacylglycerol acyltransferase (18:1(9Z)/20:5(5Z,8Z,11Z,14Z,17Z)/22:6(4Z,7Z,10Z,13Z,16Z,19Z))
   1,2-Diacyl-sn-glycerol(18:1(9Z)/20:5(5Z,8Z,11Z,14Z,17Z)) + Phosphatidylethanolamine(22:6(4Z,7Z,10Z,13Z,16Z,19Z)/22:6(4Z,7Z,10Z,13Z,16Z,19Z)) => 1-22:6(4Z,7Z,10Z,13Z,16Z,19Z)-2-lysophosphatidylethanolamine + Triacylglycerol (18:1(9Z)/20:5(5Z,8Z,11Z,14Z,17Z)/22:6(4Z,7Z,10Z,13Z,16Z,19Z))  (cytosol)
   Genes: g815_t1

321. Phospholipid: diacylglycerol acyltransferase (18:1(9Z)/20:5(5Z,8Z,11Z,14Z,17Z)/22:6(4Z,7Z,10Z,13Z,16Z,19Z))
   1,2-Diacyl-sn-glycerol(18:1(9Z)/20:5(5Z,8Z,11Z,14Z,17Z)) + Phosphatidylethanolamine(18:2(9Z,12Z)/22:6(4Z,7Z,10Z,13Z,16Z,19Z)) => 1-18:2(9Z,12Z)-2-lysophosphatidylethanolamine + Triacylglycerol (18:1(9Z)/20:5(5Z,8Z,11Z,14Z,17Z)/22:6(4Z,7Z,10Z,13Z,16Z,19Z))  (cytosol)
   Genes: g815_t1

322. Phospholipid: diacylglycerol acyltransferase (16:1(9Z)/16:0/18:2(9Z,12Z))
   1,2-Diacyl-sn-glycerol(16:1(9Z)/16:0) + Phosphatidylcholine(14:0/18:2(9Z,12Z)) => 1-14:0-2-lysophosphatidylcholine + Triacylglycerol (16:1(9Z)/16:0/18:2(9Z,12Z))  (cytosol)
   Genes: g815_t1

323. Phospholipid: diacylglycerol acyltransferase (16:1(9Z)/16:0/18:2(9Z,12Z))
   1,2-Diacyl-sn-glycerol(16:1(9Z)/16:0) + Phosphatidylcholine(16:0/18:2(9Z,12Z)) => 1-16:0-2-lysophosphatidylcholine + Triacylglycerol (16:1(9Z)/16:0/18:2(9Z,12Z))  (cytosol)
   Genes: g815_t1

324. Phospholipid: diacylglycerol acyltransferase (16:1(9Z)/16:0/18:2(9Z,12Z))
   1,2-Diacyl-sn-glycerol(16:1(9Z)/16:0) + Phosphatidylcholine(18:0/18:2(9Z,12Z)) => 1-18:0-2-lysophosphatidylcholine + Triacylglycerol (16:1(9Z)/16:0/18:2(9Z,12Z))  (cytosol)
   Genes: g815_t1

325. Phospholipid: diacylglycerol acyltransferase (16:1(9Z)/16:0/18:2(9Z,12Z))
   1,2-Diacyl-sn-glycerol(16:1(9Z)/16:0) + Phosphatidylcholine(18:1(9Z)/18:2(9Z,12Z)) => 1-18:1(9Z)-2-lysophosphatidylcholine + Triacylglycerol (16:1(9Z)/16:0/18:2(9Z,12Z))  (cytosol)
   Genes: g815_t1

326. Phospholipid: diacylglycerol acyltransferase (16:1(9Z)/16:0/18:2(9Z,12Z))
   1,2-Diacyl-sn-glycerol(16:1(9Z)/16:0) + Phosphatidylcholine(22:6(4Z,7Z,10Z,13Z,16Z,19Z)/18:2(9Z,12Z)) => 1-22:6(4Z,7Z,10Z,13Z,16Z,19Z)-2-lysophosphatidylcholine + Triacylglycerol (16:1(9Z)/16:0/18:2(9Z,12Z))  (cytosol)
   Genes: g815_t1

327. Phospholipid: diacylglycerol acyltransferase (16:1(9Z)/16:0/18:2(9Z,12Z))
   1,2-Diacyl-sn-glycerol(16:1(9Z)/16:0) + Phosphatidylethanolamine(14:0/18:2(9Z,12Z)) => 1-Acyl-sn-glycero-3-phosphoethanolamine (n-C14:0) + Triacylglycerol (16:1(9Z)/16:0/18:2(9Z,12Z))  (cytosol)
   Genes: g815_t1

328. Phospholipid: diacylglycerol acyltransferase (16:1(9Z)/16:0/18:2(9Z,12Z))
   1,2-Diacyl-sn-glycerol(16:1(9Z)/16:0) + Phosphatidylethanolamine(16:0/18:2(9Z,12Z)) => 1-Acyl-sn-glycero-3-phosphoethanolamine (n-C16:0) + Triacylglycerol (16:1(9Z)/16:0/18:2(9Z,12Z))  (cytosol)
   Genes: g815_t1

329. Phospholipid: diacylglycerol acyltransferase (14:0/20:5(5Z,8Z,11Z,14Z,17Z)/18:2(9Z,12Z))
   1,2-Diacyl-sn-glycerol(14:0/20:5(5Z,8Z,11Z,14Z,17Z)) + Phosphatidylcholine(16:1(9Z)/18:2(9Z,12Z)) => 1-16:1(9Z)-2-lysophosphatidylcholine + Triacylglycerol (14:0/20:5(5Z,8Z,11Z,14Z,17Z)/18:2(9Z,12Z))  (cytosol)
   Genes: g815_t1

330. Phospholipid: diacylglycerol acyltransferase (14:0/20:5(5Z,8Z,11Z,14Z,17Z)/18:2(9Z,12Z))
   1,2-Diacyl-sn-glycerol(14:0/20:5(5Z,8Z,11Z,14Z,17Z)) + Phosphatidylcholine(18:2(9Z,12Z)/18:2(9Z,12Z)) => 1-18:2(9Z,12Z)-2-lysophosphatidylcholine + Triacylglycerol (14:0/20:5(5Z,8Z,11Z,14Z,17Z)/18:2(9Z,12Z))  (cytosol)
   Genes: g815_t1

331. Phospholipid: diacylglycerol acyltransferase (14:0/20:5(5Z,8Z,11Z,14Z,17Z)/18:2(9Z,12Z))
   1,2-Diacyl-sn-glycerol(14:0/20:5(5Z,8Z,11Z,14Z,17Z)) + Phosphatidylcholine(20:5(5Z,8Z,11Z,14Z,17Z)/18:2(9Z,12Z)) => 1-20:5(5Z,8Z,11Z,14Z,17Z)-2-lysophosphatidylcholine + Triacylglycerol (14:0/20:5(5Z,8Z,11Z,14Z,17Z)/18:2(9Z,12Z))  (cytosol)
   Genes: g815_t1

332. Phospholipid: diacylglycerol acyltransferase (16:1(9Z)/16:0/18:2(9Z,12Z))
   1,2-Diacyl-sn-glycerol(16:1(9Z)/16:0) + Phosphatidylethanolamine(16:1(9Z)/18:2(9Z,12Z)) => 1-Acyl-sn-glycero-3-phosphoethanolamine (n-C16:1) + Triacylglycerol (16:1(9Z)/16:0/18:2(9Z,12Z))  (cytosol)
   Genes: g815_t1

333. Phospholipid: diacylglycerol acyltransferase (16:1(9Z)/16:0/18:2(9Z,12Z))
   1,2-Diacyl-sn-glycerol(16:1(9Z)/16:0) + Phosphatidylethanolamine(18:2(9Z,12Z)/18:2(9Z,12Z)) => 1-18:2(9Z,12Z)-2-lysophosphatidylethanolamine + Triacylglycerol (16:1(9Z)/16:0/18:2(9Z,12Z))  (cytosol)
   Genes: g815_t1

334. Phospholipid: diacylglycerol acyltransferase (16:1(9Z)/16:0/18:2(9Z,12Z))
   1,2-Diacyl-sn-glycerol(16:1(9Z)/16:0) + Phosphatidylethanolamine(18:1(9Z)/18:2(9Z,12Z)) => 1-Acyl-sn-glycero-3-phosphoethanolamine (n-C18:1) + Triacylglycerol (16:1(9Z)/16:0/18:2(9Z,12Z))  (cytosol)
   Genes: g815_t1

335. Phospholipid: diacylglycerol acyltransferase (16:1(9Z)/16:0/18:2(9Z,12Z))
   1,2-Diacyl-sn-glycerol(16:1(9Z)/16:0) + Phosphatidylethanolamine(22:6(4Z,7Z,10Z,13Z,16Z,19Z)/18:2(9Z,12Z)) => 1-22:6(4Z,7Z,10Z,13Z,16Z,19Z)-2-lysophosphatidylethanolamine + Triacylglycerol (16:1(9Z)/16:0/18:2(9Z,12Z))  (cytosol)
   Genes: g815_t1

336. Phospholipid: diacylglycerol acyltransferase (14:0/20:5(5Z,8Z,11Z,14Z,17Z)/20:4(5Z,8Z,11Z,14Z))
   1,2-Diacyl-sn-glycerol(14:0/20:5(5Z,8Z,11Z,14Z,17Z)) + Phosphatidylcholine(16:1(9Z)/20:4(5Z,8Z,11Z,14Z)) => 1-16:1(9Z)-2-lysophosphatidylcholine + Triacylglycerol (14:0/20:5(5Z,8Z,11Z,14Z,17Z)/20:4(5Z,8Z,11Z,14Z))  (cytosol)
   Genes: g815_t1

337. Phospholipid: diacylglycerol acyltransferase (14:0/20:5(5Z,8Z,11Z,14Z,17Z)/20:4(5Z,8Z,11Z,14Z))
   1,2-Diacyl-sn-glycerol(14:0/20:5(5Z,8Z,11Z,14Z,17Z)) + Phosphatidylcholine(20:5(5Z,8Z,11Z,14Z,17Z)/20:4(5Z,8Z,11Z,14Z)) => 1-20:5(5Z,8Z,11Z,14Z,17Z)-2-lysophosphatidylcholine + Triacylglycerol (14:0/20:5(5Z,8Z,11Z,14Z,17Z)/20:4(5Z,8Z,11Z,14Z))  (cytosol)
   Genes: g815_t1

338. Phospholipid: diacylglycerol acyltransferase (18:1(9Z)/16:0/16:1(9Z))
   1,2-Diacyl-sn-glycerol(18:1(9Z)/16:0) + Phosphatidylcholine(14:0/16:1(9Z)) => 1-14:0-2-lysophosphatidylcholine + Triacylglycerol (18:1(9Z)/16:0/16:1(9Z))  (cytosol)
   Genes: g815_t1

339. Phospholipid: diacylglycerol acyltransferase (18:1(9Z)/16:0/16:1(9Z))
   1,2-Diacyl-sn-glycerol(18:1(9Z)/16:0) + Phosphatidylcholine(16:0/16:1(9Z)) => 1-16:0-2-lysophosphatidylcholine + Triacylglycerol (18:1(9Z)/16:0/16:1(9Z))  (cytosol)
   Genes: g815_t1

340. Phospholipid: diacylglycerol acyltransferase (18:1(9Z)/16:0/16:1(9Z))
   1,2-Diacyl-sn-glycerol(18:1(9Z)/16:0) + Phosphatidylcholine(18:0/16:1(9Z)) => 1-18:0-2-lysophosphatidylcholine + Triacylglycerol (18:1(9Z)/16:0/16:1(9Z))  (cytosol)
   Genes: g815_t1

341. Phospholipid: diacylglycerol acyltransferase (18:1(9Z)/16:0/16:1(9Z))
   1,2-Diacyl-sn-glycerol(18:1(9Z)/16:0) + Phosphatidylcholine(18:1(9Z)/16:1(9Z)) => 1-18:1(9Z)-2-lysophosphatidylcholine + Triacylglycerol (18:1(9Z)/16:0/16:1(9Z))  (cytosol)
   Genes: g815_t1

Subsystem: Triacylglycerol biosynthesis